Glycerophospholipid metabolism in Moraxella macacae 0408225

Class: Membrane lipid metabolism. Proteins placed by automatic annotation (unreviewed entries).

Member: glycerol-3-phosphate dehydrogenase [NAD(P)(+)] (EC 1.1.1.94); glycerol-3-phosphate dehydrogenase (NAD(+)) (EC 1.1.1.8). Genes: gpsA (MOMA_07866, L2F6N7)
  sn-glycerol 3-phosphate + NAD(+) = dihydroxyacetone phosphate + NADH + H(+) [RHEA:11092]
  sn-glycerol 3-phosphate + NADP(+) = dihydroxyacetone phosphate + NADPH + H(+) [RHEA:11096]
